Nfatc3
Organism: Mus musculus (translated from human by orthology)
Identifier: P97305
Protein name: Nuclear factor of activated T-cells, cytoplasmic 3

Regulation collected from pathway and interaction resources:
1. Phosphorylation at Ser163 by Mapk9 [HPRD, KEA, PhosphoNetworks, PhosphoSite, SIGNOR, phosphoELM; PMID 9374467]
2. Phosphorylation at Ser165 by Mapk9 [SIGNOR; PMID 9374467]
3. Phosphorylation at Thr204 by Csnk1a1 [SIGNOR; PMID 9630228]
4. Phosphorylation at Ser207 by Csnk1a1 [SIGNOR; PMID 9630228]; Csnk1a1 [HPRD, KEA, PhosphoSite, SIGNOR, phosphoELM; PMID 9630228]; Csnk1d [KEA; PMID 9630228]; Csnk1g1 [KEA; PMID 9630228]; Csnk1g2 [HPRD, KEA, PhosphoSite, phosphoELM; PMID 9630228]; Csnk1e [KEA; PMID 9630228]; Csnk1g3 [KEA; PMID 9630228]; Ttbk2 [HPRD, PhosphoSite, phosphoELM]; Ttbk1 [HPRD, PhosphoSite, phosphoELM]; Vrk1 [HPRD, PhosphoSite, phosphoELM]; Vrk2 [HPRD, PhosphoSite, phosphoELM]; Vrk3 [HPRD, PhosphoSite, phosphoELM]
5. Phosphorylation at Thr210 by Csnk1a1 [SIGNOR; PMID 9630228]
6. Phosphorylation at Ser211 by Csnk1a1 [SIGNOR; PMID 9630228]
7. Phosphorylation at Ser215 by Csnk1a1 [SIGNOR; PMID 9630228]